One subsystem of Path2Models BMID000000142775, a genome-scale metabolic model of Phaeobacter gallaeciensis (strain ATCC 700781 / DSM 17395 / CIP 105210 / NBRC 16654 / BS107): 16 reactions and 16 genes.
The model assigns no subsystems; reactions are grouped by the KEGG pathway of their KEGG reaction, so a group may be only a fragment of its pathway. Arrows are two-way because the pipeline did not curate directions.

- CoA + acetoacetyl-CoA(4-) <-> 2 acetyl-CoA(4-) in the intracellular. Acetyl-CoA:acetyl-CoA C-acetyltransferase (EC 2.3.1.16, 2.3.1.9), encoded by PGA1_c03400 or PGA1_c04120 or PGA1_c12030 or PGA1_c22730 or PGA1_c33180 or PGA1_c34350.
- H(+) + pyruvate + D-glyceraldehyde 3-phosphate <-> CO(2) + 1-deoxy-D-xylulose 5-phosphate(2-) in the intracellular. 1-Deoxy-D-xylulose-5-phosphate pyruvate-lyase (carboxylating) (EC 2.2.1.7), encoded by PGA1_c34170.
- H(+) + NADPH + 1-deoxy-D-xylulose 5-phosphate(2-) <-> 2-C-methyl-D-erythritol 4-phosphate(2-) + NADP(+) in the intracellular. 1-Deoxy-D-xylulose-5-phosphate isomeroreductase (EC 1.1.1.267), encoded by PGA1_c14250.
- H(+) + diphosphate(3-) + 4-CDP-2-C-methyl-D-erythritol(2-) <-> H(+) + 2-C-methyl-D-erythritol 4-phosphate(2-) + CTP(3-) in the intracellular. CTP: 2-C-Methyl-D-erythritol 4-phosphate cytidylyltransferase (EC 2.7.7.60), encoded by PGA1_c14760.
- Dimethylallyl diphosphate + H2O + NADP(+) <-> H(+) + NADPH + 1-hydroxy-2-methyl-2-(E)-butenyl 4-diphosphate in the intracellular. dimethyallyl diphosphate:NADP+ oxidoreductase (EC 1.17.1.2), encoded by PGA1_c00970.
- H(+) + 2-C-methyl-D-erythritol 2,4-cyclic diphosphate(2-) + 2 reduced ferredoxin <-> 2 oxidized ferredoxin + H2O + 1-hydroxy-2-methyl-2-(E)-butenyl 4-diphosphate in the intracellular. (E)-4-hydroxy-3-methylbut-2-en-1-yl-diphosphate:oxidized ferredoxin oxidoreductase (hydrating) (EC 1.17.7.1), encoded by PGA1_c20330.
- Dimethylallyl diphosphate + H2O + NAD(+) <-> H(+) + NADH(2-) + 1-hydroxy-2-methyl-2-(E)-butenyl 4-diphosphate in the intracellular. R08210 (EC 1.17.1.2), encoded by PGA1_c00970.
- H2O + NADP(+) + Isopentenyl diphosphate <-> H(+) + NADPH + 1-hydroxy-2-methyl-2-(E)-butenyl 4-diphosphate in the intracellular. isopentenyl-diphosphate:NAD(P)+ oxidoreductase (EC 1.17.1.2), encoded by PGA1_c00970.
- H2O + NAD(+) + Isopentenyl diphosphate <-> H(+) + NADH(2-) + 1-hydroxy-2-methyl-2-(E)-butenyl 4-diphosphate in the intracellular. isopentenyl-diphosphate:NAD+ oxidoreductase (EC 1.17.1.2), encoded by PGA1_c00970.
- H(+) + 4-CDP-2-C-methyl-D-erythritol 2-phosphate + ADP <-> 4-CDP-2-C-methyl-D-erythritol(2-) + ATP in the intracellular. ATP:4-(Cytidine 5'-diphospho)-2-C-methyl-D-erythritol 2-phosphotransferase (EC 2.7.1.148), encoded by PGA1_c03340.
- 4-CDP-2-C-methyl-D-erythritol 2-phosphate <-> 2-C-methyl-D-erythritol 2,4-cyclic diphosphate(2-) + CMP in the intracellular. 2-Phospho-4-(cytidine 5'-diphospho)-2-C-methyl-D-erythritol CMP-lyase (cyclizing) (EC 4.6.1.12), encoded by PGA1_c14760.
- Dimethylallyl diphosphate <-> Isopentenyl diphosphate in the intracellular. Isopentenyl-diphosphate delta3-delta2-isomerase (EC 5.3.3.2), encoded by PGA1_c32010.
- Dimethylallyl diphosphate + Isopentenyl diphosphate <-> Geranyl diphosphate + diphosphate(3-) in the intracellular. GPPSYN-RXN (EC 2.5.1.1, 2.5.1.10, 2.5.1.29), encoded by PGA1_c34160.
- Geranyl diphosphate + Isopentenyl diphosphate <-> diphosphate(3-) + Farnesyl diphosphate in the intracellular. Geranyl-diphosphate:isopentenyl-diphosphate geranyltrans-transferase (EC 2.5.1.1, 2.5.1.10, 2.5.1.29), encoded by PGA1_c34160.
- Farnesyl diphosphate + 8 Isopentenyl diphosphate <-> 8 diphosphate(3-) + Undecaprenyl diphosphate in the intracellular. (2E,6E)-farnesyl-diphosphate:isopentenyl-diphosphate cistransferase (adding 8 isopentenyl units) (EC 2.5.1.31), encoded by PGA1_c14230.
- Farnesyl diphosphate + 5 Isopentenyl diphosphate <-> 5 diphosphate(3-) + all-trans-Octaprenyl diphosphate in the intracellular. (2E,6E)-farnesyl-diphosphate:isopentenyl-diphosphate farnesyltranstransferase (adding 5 isopentenyl units) (EC 2.5.1.90), encoded by PGA1_c03350.

Genes: PGA1_c03400, PGA1_c04120, PGA1_c12030, PGA1_c22730, PGA1_c33180, PGA1_c34350, PGA1_c34170, PGA1_c14250, PGA1_c14760, PGA1_c03340, PGA1_c20330, PGA1_c00970, PGA1_c32010, PGA1_c34160, PGA1_c14230, PGA1_c03350

Subsystem: Terpenoid backbone biosynthesis